A KEGG organism pathway
Organism: Myroides sp. A21 (Prokaryotes > Bacteria > Bacteroidota > Myroides)
Genes are placed on KEGG's reference pathway by orthology. The organism may not use every step.

[Genes]
* rpoD (MYRA21_0770): RNA polymerase sigma factor RpoD [K03086]
* rpoN (MYRA21_1689): RNA polymerase, sigma 54 subunit, RpoN/SigL [K03092]

The pathway described above: Flagellar assembly - Myroides sp. A21
KEGG pathway myr02040
Class: Cellular Processes > Cell motility
